# Carbohydrate metabolism > nucleotide sugar biosynthesis > UDP-L-arabinose biosynthesis > UDP-D-xylose 4-epimerase

Organism: Salvia bowleyana
Source: MapMan bin assignment (PLAZA 5.0)

Genes assigned to this bin (2):
- SalBow8G3389
- SalBow7G1977

Identifier: 3.13.7.1
Parent bin: Carbohydrate metabolism > nucleotide sugar biosynthesis > UDP-L-arabinose biosynthesis
